Pathway: Tryptophan metabolism - Sphingobacteriaceae bacterium GW460-11-11-14-LB5
KEGG pathway sbx00380
Organism: Sphingobacteriaceae bacterium GW460-11-11-14-LB5 (Prokaryotes > Bacteria > Bacteroidota > unclassified Sphingobacteriaceae)
Projected from a reference pathway through KEGG orthologs, so not all of it need apply to this organism.
Class: Metabolism > Amino acid metabolism

Reactions:
L-Tryptophan => L-Formylkynurenine. L-Tryptophan + Oxygen <=> L-Formylkynurenine (R00678, EC 1.13.11.11). Catalysed by tryptophan 2,3-dioxygenase: CA265_22645.
3-Hydroxy-L-kynurenine => 3-Hydroxyanthranilate. 3-Hydroxy-L-kynurenine + H2O <=> 3-Hydroxyanthranilate + L-Alanine (R02668, EC 3.7.1.3). Catalysed by kynureninase: CA265_09295.
3-Hydroxyanthranilate => Cinnavalininate. 2 3-Hydroxyanthranilate + 4 Oxygen <=> Cinnavalininate + 2 Superoxide + 2 Hydrogen peroxide + 2 H+ (R02670, EC 1.11.1.21, 1.11.1.6). Catalysed by catalase: katE (CA265_12385); catalase-peroxidase: CA265_00900.
Indole-3-acetaldehyde => Indole-3-acetate. Indole-3-acetaldehyde + NAD+ + H2O <=> Indole-3-acetate + NADH + H+ (R02678, EC 1.2.1.3). Catalysed by aldehyde dehydrogenase (NAD+): CA265_21385.
L-Formylkynurenine => Formylanthranilate. L-Formylkynurenine + H2O <=> Formylanthranilate + L-Alanine (R03936, EC 3.7.1.3). Catalysed by kynureninase: CA265_09295.
L-Kynurenine => Anthranilate. L-Kynurenine + H2O <=> Anthranilate + L-Alanine (R00987, EC 3.7.1.3). Catalysed by kynureninase: CA265_09295.
2-Oxoadipate => Glutaryl-CoA. 2-Oxoadipate + CoA + NAD+ <=> Glutaryl-CoA + CO2 + NADH + H+ (R01933, EC 1.2.1.-). Catalysed by dihydrolipoyl dehydrogenase: CA265_05155, CA265_24150; 2-oxoglutarate dehydrogenase E2 component (dihydrolipoamide succinyltransferase): CA265_17525, CA265_09070.
Glutaryl-CoA => Crotonoyl-CoA. Glutaryl-CoA + Electron-transferring flavoprotein <=> Crotonoyl-CoA + Reduced electron-transferring flavoprotein + CO2 (R02488, EC 1.3.8.6). Catalysed by glutaryl-CoA dehydrogenase: CA265_09635, CA265_14465.
Acetoacetyl-CoA => Acetyl-CoA. 2 Acetyl-CoA <=> CoA + Acetoacetyl-CoA (R00238, EC 2.3.1.9). Catalysed by acetyl-CoA C-acetyltransferase: CA265_06590.
5-Hydroxyindoleacetaldehyde => 5-Hydroxyindoleacetate. 5-Hydroxyindoleacetaldehyde + NAD+ + H2O <=> 5-Hydroxyindoleacetate + H+ + NADH (R04903, EC 1.2.1.3). Catalysed by aldehyde dehydrogenase (NAD+): CA265_21385.

Compounds on the reference map, across all species:
Acetyl-CoA; L-Tryptophan; Anthranilate; 2-Oxoadipate; L-Kynurenine; Indolepyruvate; Acetoacetyl-CoA; Tryptamine; Indole; Glutaryl-CoA; 3-Hydroxyanthranilate; Indole-3-acetaldehyde; 5-Hydroxy-L-tryptophan; Serotonin; Crotonoyl-CoA; Indole-3-acetate; Indole-3-ethanol; N-Acetylserotonin; 7,8-Dihydroxykynurenate; (S)-3-Hydroxybutanoyl-CoA; 7,8-Dihydro-7,8-dihydroxykynurenate; 4-(2-Aminophenyl)-2,4-dioxobutanoate; Melatonin; 4-Hydroxy-2-quinolinecarboxylic acid; 2-Aminophenol; 2-Aminophenoxazin-3-one; N-Acetylisatin; 2-Aminomuconate; N-Acetylindoxyl; Xanthurenic acid; (Indol-3-yl)acetamide; L-Formylkynurenine; 2,3-Dihydroxyindole; Indole-3-acetaldehyde oxime; 3-Indoleacetonitrile; 3-Hydroxy-L-kynurenine; (Indol-3-yl)glycolaldehyde; gamma-Oxalocrotonate; 2-Formylaminobenzaldehyde; Quinolinate; 2-Aminomuconate semialdehyde; 2-Amino-3-carboxymuconate semialdehyde; 5-Hydroxyindoleacetaldehyde; 5-Hydroxyindoleacetate; 3-Hydroxykynurenamine; 4,8-Dihydroxyquinoline; 5-Hydroxykynurenamine; 4,6-Dihydroxyquinoline; Cinnavalininate; 5-(3'-Carboxy-3'-oxopropenyl)-4,6-dihydroxypicolinate; Formyl-N-acetyl-5-methoxykynurenamine; 6-Hydroxymelatonin; 3-Methylindolepyruvate; 4-(2-Amino-3-hydroxyphenyl)-2,4-dioxobutanoate; 5-Hydroxyindolepyruvate; Formyl-5-hydroxykynurenamine; 5-Hydroxy-N-formylkynurenine; 5-Hydroxykynurenine; 4-(2-Amino-5-hydroxyphenyl)-2,4-dioxobutanoate; Formylanthranilate; 5-(2'-Formylethyl)-4,6-dihydroxypicolinate; 5-(2'-Carboxyethyl)-4,6-dihydroxypicolinate; 5-(3'-Carboxy-3'-oxopropyl)-4,6-dihydroxypicolinate; Indoxyl; 5-Methoxytryptamine; 5-Methoxyindoleacetate; 6-Hydroxykynurenate; 8-Methoxykynurenate; 3-Methoxyanthranilate; 5-Hydroxyindoleacetylglycine; 3-Methyldioxyindole; 2-Formaminobenzoylacetate; Glucobrassicin; N-Methylserotonin; N-Methyltryptamine; Skatole; Picolinic acid; Indolylmethylthiohydroximate; Indolylmethyl-desulfoglucosinolate; S-(Indolylmethylthiohydroximoyl)-L-cysteine; N-Hydroxyl-tryptamine; (R)-(Indol-3-yl)lactate; 2-Oxoindole-3-acetate

Related pathways:
Glycolysis / Gluconeogenesis; Benzoate degradation; Phenylalanine, tyrosine and tryptophan biosynthesis; Aminobenzoate degradation; Nicotinate and nicotinamide metabolism
